Oxidative phosphorylation in Halobacillus locisalis

Class: Energy metabolism. Proteins placed by automatic annotation (unreviewed entries).

Member: cytochrome-c oxidase (EC 7.1.1.9). Genes: ctaD (H0266_05225, A0A838CR06), ctaD (H0266_09870, A0A838CT71)
  4 Fe(II)-[cytochrome c] + O2 + 8 H(+)(in) = 4 Fe(III)-[cytochrome c] + 2 H2O + 4 H(+)(out) [RHEA:11436]
Member: cytochrome-c oxidase (EC 7.1.1.9). Genes: qoxB (H0266_14540, A0A838CVF0)
  4 Fe(II)-[cytochrome c] + O2 + 8 H(+)(in) = 4 Fe(III)-[cytochrome c] + 2 H2O + 4 H(+)(out) [RHEA:11436]
  2 a quinol + O2 = 2 a quinone + 2 H2O [RHEA:55376]
